# Lipid metabolism > lipid degradation > triacylglycerol lipase activities > diacyl-/triacylglycerol lipase activities > lipase (ATGL)

Organism: Citrus clementina
Source: MapMan bin assignment (PLAZA 5.0)

Genes assigned to this bin (1):
- LOC18042882 (patatin-like phospholipase domain-containing protein 2)

Identifier: 5.7.1.2.4
Parent bin: Lipid metabolism > lipid degradation > triacylglycerol lipase activities > diacyl-/triacylglycerol lipase activities
